EMBL GEMs Marinomonas spartinae CECT 8886: Alanine and Aspartate Metabolism
Organism: Marinomonas spartinae CECT 8886
10 reactions and 14 genes.
The model file names no subsystems; reactions are grouped by the subsystem or pathway that their identifiers have in BiGG, VMH, KEGG or MetaCyc, so a group may be only a fragment of its pathway.

reaction | equation | compartment | EC | gene rule | PMID
ALAR: Alanine racemase | L-Alanine <-> D-Alanine | cytosol | 5.1.1.1 | WP_067021068.1 | -
DAAD: D-Amino acid dehydrogenase | D-Alanine + FAD + H2O -> FADH2 + Ammonium + Pyruvate | cytosol | 1.4.99.1 | WP_067021065.1 | -
ALATA_L: L-alanine transaminase | 2-Oxoglutarate + L-Alanine <-> L-Glutamate + Pyruvate | cytosol | 2.6.1.2 | WP_067013097.1 or WP_067017971.1 or WP_067020370.1 | -
ASPTA: Aspartate transaminase | 2-Oxoglutarate + L-Aspartate <-> L-Glutamate + Oxaloacetate | cytosol | 2.6.1.1 | WP_067011707.1 or WP_067012966.1 or WP_067013169.1 or WP_067020370.1 | -
ASPTA6: E L-alanine-alpha-keto acid aminotransferase | L-Alanine + Oxaloacetate <-> L-Aspartate + Pyruvate | cytosol | 2.6.1.12 | WP_067015060.1 | -
ASNS1: Asparagine synthase (glutamine-hydrolysing) | L-Aspartate + ATP + L-Glutamine + H2O -> AMP + L-Asparagine + L-Glutamate + H+ + Diphosphate | cytosol | 6.3.5.4 | WP_067012809.1 | -
ASNN: L-asparaginase | L-Asparagine + H2O -> L-Aspartate + Ammonium | cytosol | 3.5.1.38 | WP_067015015.1 or WP_067018985.1 | -
ASPO1: L-aspartate oxidase | L-Aspartate + H2O + O2 -> Hydrogen peroxide + Ammonium + Oxaloacetate | cytosol | 1.4.3.2 | WP_067016708.1 | -
ASADi: Aspartate semialdehyde dehydrogenase  irreversible | 4-Phospho-L-aspartate + H+ + NADPH -> L-Aspartate 4-semialdehyde + NADP+ + Phosphate | cytosol | 1.2.1.11 | WP_067020521.1 | -
ASNNpp: L-asparaginase | L-Asparagine + H2O -> L-Aspartate + Ammonium | periplasm | 3.5.1.38 | WP_067018985.1 | -